L-phenylalanine degradation in Myroides phaeus

Class: Amino-acid degradation. Proteins placed by automatic annotation (unreviewed entries).

Other members. Genes: SAMN05421818_1112 (A0A1G8EHJ1)
